Organism: Rhodobacter sphaeroides 2.4.1
Source: GCF_000012905Cyc 28.1 (computationally predicted pathway/genome database)

Reactions in order:
1. 2 superoxide + 2 H+ => hydrogen peroxide + dioxygen (EC 1.15.1.1)
   enzyme: Putative Copper/Zinc superoxide dismutase, encoded by sodC (RSP_1796)
   enzyme: Superoxide dismutase, Fe-Mn family, encoded by RSP_2693
2. 2 hydrogen peroxide => 2 H2O + dioxygen (EC 1.11.1.6, 1.11.1.21)
   enzyme: Catalase, encoded by catC (RSP_2380), RSP_0903, catA (RSP_2779)

Genes (5): sodC, RSP_2693, catC, RSP_0903, catA

This is the pathway superoxide radicals degradation

Identifier: DETOX1-PWY
Synonyms: removal of superoxide radicals
Pathway class: Reactive Oxygen Species Degradation
Part of: reactive oxygen species degradation
Evidence: computational
